Target: Morf4l2
Organism: Rattus norvegicus (translated from human by orthology)
Evidence: text mining, prediction, high-throughput screens or automatic expansion of pathway diagrams; not curated as such by hand
Identifier: Q6QI89
Protein name: Mortality factor 4-like protein 2

Text-mined or predicted regulation:
1. Esr1 regulates transcription of Morf4l2 [HTRIdb, PAZAR, DoRothEA confidence D; PMID 18414489]
2. Transcription factors without a cited paper, each regulates transcription of Morf4l2: A0A8I5ZMQ8, A6KC47, E2f4, Egr1, Ets1, Fos, Foxa1, Gata2, Gata3, Mitf, Tfap2c [PAZAR, DoRothEA confidence D]